Fatty acids biosynthesis in Woeseia oceani XK5

Genome GCF_001677435.1 (Gammaproteobacteria); 15 of 15 orthologous groups present.

- AccA, Acetyl-CoA carboxylase alpha subunit (COG0825; EC 6.4.1.2): BA177_RS07630 (WP_068619074.1, 319 aa)
- AccB, Biotin carboxyl carrier protein (COG0511): BA177_RS14805 (WP_068617455.1, 157 aa)
- AccC, Biotin carboxylase (COG0439; EC 6.3.4.14): BA177_RS04650 (WP_068618904.1, 515 aa), BA177_RS04665 (WP_068613512.1, 405 aa), BA177_RS04690 (WP_068613525.1, 407 aa), BA177_RS14810 (WP_068617457.1, 446 aa)
- AccD, Acetyl-CoA carboxylase beta subunit (COG0777; EC 6.4.1.2): BA177_RS06455 (WP_068614391.1, 287 aa)
- FabD, Malonyl CoA-acyl carrier protein transacylase (COG0331; EC 2.3.1.39): BA177_RS09495 (WP_156762771.1, 313 aa)
- FabH, 3-oxoacyl-[acyl-carrier-protein] synthase III (COG0332; EC 2.3.1.41;EC 2.3.1.180): BA177_RS07970 (WP_068615171.1, 322 aa), BA177_RS09180 (WP_068615614.1, 322 aa)
- FabG, 3-oxoacyl-[acyl-carrier-protein] reductase (COG1028; EC 1.1.1.100): BA177_RS02410 (WP_068612419.1, 259 aa), BA177_RS02605 (WP_068612484.1, 260 aa), BA177_RS02685 (WP_068612526.1, 262 aa), BA177_RS03675 (WP_068612968.1, 260 aa), BA177_RS03910 (WP_068613099.1, 257 aa), BA177_RS03960 (WP_068613128.1, 258 aa), BA177_RS04490 (WP_068613441.1, 267 aa), BA177_RS04505 (WP_197493333.1, 259 aa), BA177_RS05810 (WP_068614076.1, 247 aa), BA177_RS05860 (WP_068614097.1, 255 aa), BA177_RS09490 (WP_068615709.1, 251 aa), BA177_RS09900 (WP_082990024.1, 250 aa), BA177_RS11770 (WP_068616442.1, 257 aa), BA177_RS11820 (WP_068619281.1, 277 aa), BA177_RS12145 (WP_068616560.1, 307 aa), BA177_RS13190 (WP_068616942.1, 254 aa), BA177_RS14515 (WP_231892455.1, 251 aa), BA177_RS15280 (WP_068617611.1, 257 aa), BA177_RS16515 (WP_068618032.1, 264 aa)
- FabA, 3-hydroxymyristoyl/3-hydroxydecanoyl-[acyl carrier protein] dehydratase (COG0764; EC 4.2.1.59): BA177_RS05425 (WP_068613877.1, 185 aa), BA177_RS07605 (WP_068614991.1, 149 aa)
- FabI, Enoyl-[acyl-carrier-protein] reductase (COG0623; EC 1.3.1.9): BA177_RS06575 (WP_068614430.1, 262 aa)
- FabB, 3-oxoacyl-[acyl-carrier-protein] synthase (COG0304; EC 2.3.1.41): BA177_RS05430 (WP_068613879.1, 403 aa), BA177_RS09480 (WP_068615706.1, 413 aa)
- PaaJ, Acetyl-CoA acetyltransferase (COG0183; EC 2.3.1.9): BA177_RS00605 (WP_068611804.1, 428 aa), BA177_RS04475 (WP_068613426.1, 401 aa), BA177_RS05865 (WP_068614099.1, 392 aa), BA177_RS11465 (WP_068616344.1, 400 aa), BA177_RS11760 (WP_068616438.1, 402 aa), BA177_RS12140 (WP_068616558.1, 393 aa)
- FadB, 3-hydroxyacyl-CoA dehydrogenase (COG1250; EC 1.1.1.35): BA177_RS09450 (WP_068615691.1, 686 aa), BA177_RS11755 (WP_197493004.1, 727 aa), BA177_RS14660 (WP_068617413.1, 693 aa)
- CaiD, Enoyl-CoA hydratase/carnithine racemase (COG1024; EC 4.2.1.17;EC 4.2.1.149): BA177_RS09450 (WP_068615691.1, 686 aa), BA177_RS11750 (WP_068616436.1, 260 aa), BA177_RS11755 (WP_197493004.1, 727 aa), BA177_RS11800 (WP_068616454.1, 273 aa), BA177_RS14660 (WP_068617413.1, 693 aa)
- CaiA, Acyl-CoA dehydrogenase (COG1960; EC 1.3.99.-): BA177_RS00680 (WP_231892474.1, 400 aa), BA177_RS02030 (WP_068612289.1, 386 aa), BA177_RS02305 (WP_068618758.1, 843 aa), BA177_RS05750 (WP_068614050.1, 376 aa), BA177_RS05755 (WP_197493355.1, 433 aa), BA177_RS09590 (WP_068615743.1, 388 aa), BA177_RS09630 (WP_068615757.1, 405 aa), BA177_RS11745 (WP_068616434.1, 391 aa), BA177_RS11830 (WP_068616463.1, 385 aa)
- AcpP, Acyl carrier protein (COG0236): BA177_RS06780 (WP_068614557.1, 82 aa), BA177_RS09485 (WP_068615708.1, 80 aa)
